# Fatty acid biosynthesis - Parelusimicrobium proximum
KEGG pathway pprx00061
Organism: Parelusimicrobium proximum (Prokaryotes > Bacteria > Elusimicrobiota > Parelusimicrobium)
Genes are placed on KEGG's reference pathway by orthology. The organism may not use every step.
Only part of this genome's gene assignments is listed here.
Class: Metabolism > Lipid metabolism

[Reactions]
Acetoacetyl-[acp] <=> (3R)-3-Hydroxybutanoyl-[acyl-carrier protein]. (3R)-3-Hydroxybutanoyl-[acyl-carrier protein] + NADP+ <=> Acetoacetyl-[acp] + NADPH + H+ (R04533, EC 1.1.1.100). Catalysed by 3-oxoacyl-[acyl-carrier protein] reductase: Dip518_000186.
(3R)-3-Hydroxybutanoyl-[acyl-carrier protein] <=> But-2-enoyl-[acyl-carrier protein]. (3R)-3-Hydroxybutanoyl-[acyl-carrier protein] <=> But-2-enoyl-[acyl-carrier protein] + H2O (R04428, EC 4.2.1.59). Catalysed by 3-hydroxyacyl-[acyl-carrier-protein] dehydratase: Dip518_000781.
3-Oxohexanoyl-[acp] <=> (3R)-3-Hydroxyhexanoyl-[acyl-carrier protein]. (3R)-3-Hydroxyhexanoyl-[acyl-carrier protein] + NADP+ <=> 3-Oxohexanoyl-[acp] + NADPH + H+ (R04953, EC 1.1.1.100). Catalysed by 3-oxoacyl-[acyl-carrier protein] reductase: Dip518_000186.
(3R)-3-Hydroxyhexanoyl-[acyl-carrier protein] <=> trans-Hex-2-enoyl-[acp]. (3R)-3-Hydroxyhexanoyl-[acyl-carrier protein] <=> trans-Hex-2-enoyl-[acp] + H2O (R04954, EC 4.2.1.59). Catalysed by 3-hydroxyacyl-[acyl-carrier-protein] dehydratase: Dip518_000781.
3-Oxooctanoyl-[acp] <=> (3R)-3-Hydroxyoctanoyl-[acyl-carrier protein]. (3R)-3-Hydroxyoctanoyl-[acyl-carrier protein] + NADP+ <=> 3-Oxooctanoyl-[acp] + NADPH + H+ (R04536, EC 1.1.1.100). Catalysed by 3-oxoacyl-[acyl-carrier protein] reductase: Dip518_000186.
(3R)-3-Hydroxyoctanoyl-[acyl-carrier protein] <=> trans-Oct-2-enoyl-[acp]. (3R)-3-Hydroxyoctanoyl-[acyl-carrier protein] <=> trans-Oct-2-enoyl-[acp] + H2O (R04537, EC 4.2.1.59). Catalysed by 3-hydroxyacyl-[acyl-carrier-protein] dehydratase: Dip518_000781.
3-Oxodecanoyl-[acp] <=> (3R)-3-Hydroxydecanoyl-[acyl-carrier protein]. (3R)-3-Hydroxydecanoyl-[acyl-carrier protein] + NADP+ <=> 3-Oxodecanoyl-[acp] + NADPH (R04534, EC 1.1.1.100). Catalysed by 3-oxoacyl-[acyl-carrier protein] reductase: Dip518_000186.
(3R)-3-Hydroxydecanoyl-[acyl-carrier protein] <=> trans-Dec-2-enoyl-[acp]. (3R)-3-Hydroxydecanoyl-[acyl-carrier protein] <=> trans-Dec-2-enoyl-[acp] + H2O (R04535, EC 4.2.1.59). Catalysed by 3-hydroxyacyl-[acyl-carrier-protein] dehydratase: Dip518_000781.
3-Oxododecanoyl-[acp] <=> (3R)-3-Hydroxydodecanoyl-[acyl-carrier protein]. (3R)-3-Hydroxydodecanoyl-[acyl-carrier protein] + NADP+ <=> 3-Oxododecanoyl-[acp] + NADPH + H+ (R04964, EC 1.1.1.100). Catalysed by 3-oxoacyl-[acyl-carrier protein] reductase: Dip518_000186.
(3R)-3-Hydroxydodecanoyl-[acyl-carrier protein] <=> trans-Dodec-2-enoyl-[acp]. (3R)-3-Hydroxydodecanoyl-[acyl-carrier protein] <=> trans-Dodec-2-enoyl-[acp] + H2O (R04965, EC 4.2.1.59). Catalysed by 3-hydroxyacyl-[acyl-carrier-protein] dehydratase: Dip518_000781.
3-Oxotetradecanoyl-[acp] <=> (3R)-3-Hydroxytetradecanoyl-[acyl-carrier protein]. (3R)-3-Hydroxytetradecanoyl-[acyl-carrier protein] + NADP+ <=> 3-Oxotetradecanoyl-[acp] + NADPH + H+ (R04566, EC 1.1.1.100). Catalysed by 3-oxoacyl-[acyl-carrier protein] reductase: Dip518_000186.
(3R)-3-Hydroxytetradecanoyl-[acyl-carrier protein] <=> trans-Tetradec-2-enoyl-[acp]. (3R)-3-Hydroxytetradecanoyl-[acyl-carrier protein] <=> trans-Tetradec-2-enoyl-[acp] + H2O (R04568, EC 4.2.1.59). Catalysed by 3-hydroxyacyl-[acyl-carrier-protein] dehydratase: Dip518_000781.
3-Oxohexadecanoyl-[acp] <=> (3R)-3-Hydroxypalmitoyl-[acyl-carrier protein]. (3R)-3-Hydroxypalmitoyl-[acyl-carrier protein] + NADP+ <=> 3-Oxohexadecanoyl-[acp] + NADPH + H+ (R04543, EC 1.1.1.100). Catalysed by 3-oxoacyl-[acyl-carrier protein] reductase: Dip518_000186.
(3R)-3-Hydroxypalmitoyl-[acyl-carrier protein] <=> trans-Hexadec-2-enoyl-[acp]. (3R)-3-Hydroxypalmitoyl-[acyl-carrier protein] <=> trans-Hexadec-2-enoyl-[acp] + H2O (R04544, EC 4.2.1.59). Catalysed by 3-hydroxyacyl-[acyl-carrier-protein] dehydratase: Dip518_000781.
Acetyl-CoA <=> Malonyl-CoA. ATP + Acetyl-CoA + HCO3- <=> ADP + Orthophosphate + Malonyl-CoA (R00742, EC 6.4.1.2). Catalysed by acetyl-CoA carboxylase, biotin carboxylase subunit: Dip518_001216.
Hexadecanoic acid => Palmitoyl-CoA. ATP + Hexadecanoic acid + CoA <=> AMP + Palmitoyl-CoA + Diphosphate (R01280, EC 6.2.1.3). Catalysed by long-chain-fatty-acid---CoA ligase: Dip518_000475.
3-Oxoacyl-[acyl-carrier protein] <=> (3R)-3-Hydroxyacyl-[acyl-carrier protein]. (3R)-3-Hydroxyacyl-[acyl-carrier protein] + NADP+ <=> 3-Oxoacyl-[acyl-carrier protein] + NADPH + H+ (R02767, EC 1.1.1.100). Catalysed by 3-oxoacyl-[acyl-carrier protein] reductase: Dip518_000186.
(3R)-3-Hydroxyacyl-[acyl-carrier protein] <=> trans-2,3-Dehydroacyl-[acyl-carrier protein]. (3R)-3-Hydroxyacyl-[acyl-carrier protein] <=> trans-2,3-Dehydroacyl-[acyl-carrier protein] + H2O (R10208, EC 4.2.1.59). Catalysed by 3-hydroxyacyl-[acyl-carrier-protein] dehydratase: Dip518_000781.
3-Oxostearoyl-[acp] <=> (3R)-3-Hydroxyoctadecanoyl-[acyl-carrier protein]. 3-Oxostearoyl-[acp] + NADPH + H+ <=> (3R)-3-Hydroxyoctadecanoyl-[acyl-carrier protein] + NADP+ (R07763, EC 1.1.1.100). Catalysed by 3-oxoacyl-[acyl-carrier protein] reductase: Dip518_000186.
(3R)-3-Hydroxyoctadecanoyl-[acyl-carrier protein] <=> (2E)-Octadecenoyl-[acp]. (3R)-3-Hydroxyoctadecanoyl-[acyl-carrier protein] <=> (2E)-Octadecenoyl-[acp] + H2O (R07764, EC 2.3.1.-, 4.2.1.-). Catalysed by 3-hydroxyacyl-[acyl-carrier-protein] dehydratase: Dip518_000781.
Long-chain fatty acid => Long-chain acyl-CoA. ATP + Long-chain fatty acid + CoA <=> AMP + Diphosphate + Long-chain acyl-CoA (R00390, EC 6.2.1.3). Catalysed by long-chain-fatty-acid---CoA ligase: Dip518_000475.

[Modules complete in this genome]
beta-Oxidation, acyl-CoA synthesis (M00086)
